Molybdopterin biosynthesis in Flavobacterium succinicans

Class: Cofactor biosynthesis. Proteins placed by automatic annotation (unreviewed entries).

Member: molybdopterin adenylyltransferase (EC 2.7.7.75). Genes: SAMN05444143_102159 (A0A1I4TKG7)
  molybdopterin + ATP + H(+) = adenylyl-molybdopterin + diphosphate [RHEA:31331]
Member: molybdopterin molybdotransferase (EC 2.10.1.1). Genes: SAMN05444143_102152 (A0A1I4TK76)
  adenylyl-molybdopterin + molybdate = Mo-molybdopterin + AMP + H(+) [RHEA:35047]
Member: GTP 3',8-cyclase (EC 4.1.99.22). Genes: SAMN05444143_102160 (A0A1I4TKC3)
  GTP + AH2 + S-adenosyl-L-methionine = (8S)-3',8-cyclo-7,8-dihydroguanosine 5'-triphosphate + 5'-deoxyadenosine + L-methionine + A + H(+) [RHEA:49576]
